Organism: Lwoffella lincolnii. Proteins placed by automatic annotation (unreviewed entries).

Member: phosphatidylglycerol--prolipoprotein diacylglyceryl transferase (EC 2.5.1.145). Genes: lgt (B0682_08180, A0A1T0CBL7)
  L-cysteinyl-[prolipoprotein] + a 1,2-diacyl-sn-glycero-3-phospho-(1'-sn-glycerol) = an S-1,2-diacyl-sn-glyceryl-L-cysteinyl-[prolipoprotein] + sn-glycerol 1-phosphate + H(+) [RHEA:56712]

Pathway: lipoprotein biosynthesis (diacylglyceryl transfer) (protein modification) in Lwoffella lincolnii.
